Clusters of the STRING functional association network
Organism: Aneurinibacillus aneurinilyticus ATCC 12856
Each line gives the genes, then the name.

ERI09971.1, ERI08440.1, ERI08434.1, ERI08431.1, ERI08432.1, ERI07493.1, ERI07110.1, ERI07095.1, ERI06643.1, ERI04453.1, ERI04301.1 -> S-layer homology domain, and Copper amine oxidase-like, N-terminal domain superfamily
ERI08440.1, ERI07493.1, ERI07095.1, ERI06643.1, ERI04453.1 -> Copper amine oxidase-like, N-terminal domain superfamily, and Protein of unknown function DUF4330
ERI09579.1, ERI09580.1, ERI09581.1, ERI09582.1, ERI09583.1 -> Protein of unknown function DUF4330, and O-Antigen ligase
atpC, atpD, atpG, atpA, atpH, atpF, atpE, atpB -> ATP synthesis
ERI11199.1, ERI11130.1, ERI06906.1, ERI06907.1, ERI06908.1 -> PlcR, tetratricopeptide repeat, and Helix_turn_helix gluconate operon transcriptional repressor
ERI10784.1, ERI09958.1, ERI08995.1, ERI07596.1, ERI07428.1 -> Mixed, incl. Erythromycin esterase, and Protein of unknown function (DUF1569)
ERI07621.1, ERI07623.1, ERI07624.1, ERI07625.1, ERI07626.1, ERI07627.1, ERI07628.1 -> Mixed, incl. Nitrogen cycle metabolic process, and Subtilase family
ERI11783.1, ERI11784.1, ERI09938.1, ERI09939.1, ERI08151.1, ERI07569.1, ERI07570.1, ERI07571.1, ERI07572.1, ERI07573.1, ERI07574.1, ERI07575.1, ERI07576.1, ERI07577.1, ERI07578.1, ERI07579.1, ERI07580.1, ERI07581.1, ERI07582.1, ERI07583.1, ERI07584.1, ERI07585.1, ERI07586.1, ERI07543.1, ERI07435.1, ERI04171.1, ERI04172.1 -> Mostly uncharacterized, incl. Domain of unknown function DUF4132, and Nickel cation binding
ERI07569.1, ERI07570.1, ERI07571.1, ERI07572.1, ERI07573.1, ERI07574.1, ERI07575.1, ERI07576.1, ERI07577.1, ERI07578.1, ERI07579.1, ERI07580.1, ERI07581.1, ERI07582.1, ERI07583.1, ERI07584.1, ERI07585.1, ERI07586.1 -> Mostly uncharacterized, incl. Domain of unknown function DUF4132, and Zinc finger, SWIM-type
ERI07569.1, ERI07570.1, ERI07571.1, ERI07572.1, ERI07573.1, ERI07574.1, ERI07575.1, ERI07576.1, ERI07577.1, ERI07578.1 -> Mixed, incl. DNA ligase activity, and Zinc finger, SWIM-type
ERI07572.1, ERI07573.1, ERI07574.1, ERI07575.1, ERI07576.1 -> Mixed, incl. DNA ligase activity, and Zinc finger, SWIM-type
ERI07579.1, ERI07580.1, ERI07581.1, ERI07582.1, ERI07583.1, ERI07584.1 -> Mixed, incl. Domain of unknown function DUF4132, and N-acyltransferase activity
ERI11783.1, ERI11784.1, ERI07435.1, ERI04171.1, ERI04172.1 -> Mixed, incl. Nickel cation binding, and Methyltransferase domain
ERI07104.1, ERI07105.1, ERI07106.1, ERI07107.1, ERI07108.1, ERI07109.1 -> Mixed, incl. Mannosylation, and Capsule organization
ERI04903.1, ERI04904.1, ERI04905.1, ERI04906.1, ERI04907.1, ERI04908.1, ERI04909.1, ERI04910.1, ERI04911.1, ERI04912.1, ERI04913.1, ERI04914.1, ERI04915.1, ERI04916.1, ERI04917.1, ERI04918.1 -> Mostly uncharacterized, incl. Bacteriophage Mu-like, Gp48, and Tail sheath protein, subtilisin-like domain
ERI04903.1, ERI04904.1, ERI04905.1, ERI04906.1, ERI04907.1, ERI04908.1, ERI04909.1, ERI04910.1, ERI04911.1, ERI04912.1, ERI04916.1 -> Mostly uncharacterized, incl. Bacteriophage Mu-like, Gp48, and Tail sheath protein, subtilisin-like domain
ERI04904.1, ERI04905.1, ERI04908.1, ERI04909.1, ERI04910.1, ERI04911.1 -> Mostly uncharacterized, incl. Protein of unknown function DUF2634
ERI11280.1, ERI10736.1, ERI10737.1, ERI05048.1, ERI05049.1, ERI05050.1 -> Mixed, incl. Methyltransferase domain, and Methyltransferase complex
ERI10228.1, ERI06662.1, ERI06663.1, ERI06664.1, ERI06665.1, ERI06666.1, ERI06592.1, ERI06450.1, ERI06451.1, ERI06452.1, ERI06453.1, ERI06454.1, ERI06455.1, ERI06456.1, ERI06457.1, ERI06458.1, ERI06459.1, ERI06460.1, ERI06461.1, ERI06462.1, ERI06463.1, ERI06464.1, ERI06465.1, ERI06466.1, ERI06467.1, ERI06468.1, ERI06469.1, ERI06470.1, ERI06471.1, ERI06472.1, ERI06473.1, ERI06474.1, ERI06475.1, ERI06476.1, ERI06477.1, ERI06478.1, ERI06479.1 -> Mostly uncharacterized, incl. Phage tail sheath C-terminal domain, and Glycoside hydrolase superfamily
ERI10228.1, ERI06592.1, ERI06450.1, ERI06451.1, ERI06452.1, ERI06453.1, ERI06454.1, ERI06455.1, ERI06456.1, ERI06457.1, ERI06458.1, ERI06459.1, ERI06460.1, ERI06461.1, ERI06462.1, ERI06463.1, ERI06464.1, ERI06465.1, ERI06466.1, ERI06467.1, ERI06468.1, ERI06469.1, ERI06470.1, ERI06471.1, ERI06472.1, ERI06473.1, ERI06474.1, ERI06475.1, ERI06476.1, ERI06477.1, ERI06478.1, ERI06479.1 -> Mostly uncharacterized, incl. Phage tail sheath C-terminal domain, and Glycoside hydrolase superfamily
ERI10228.1, ERI06592.1, ERI06450.1, ERI06451.1, ERI06452.1, ERI06453.1, ERI06454.1, ERI06455.1, ERI06456.1, ERI06457.1, ERI06458.1, ERI06459.1, ERI06460.1, ERI06461.1, ERI06462.1, ERI06464.1, ERI06465.1 -> Mixed, incl. Phage tail sheath C-terminal domain, and Glycoside hydrolase superfamily
engB, obg, ERI11509.1, ERI10775.1, ERI10789.1, ERI10790.1, ERI10478.1, ERI10058.1, ERI10065.1, ERI09975.1, ERI09598.1, pnp, ERI09053.1, ERI08481.1, ERI08399.1, ERI08292.1, ERI07950.1, rsfS, nnrD, ERI06968.1, ERI06180.1 -> Mixed, incl. RNA helicase activity, and 50S ribosome-binding GTPase
ERI10228.1, ERI06452.1, ERI06453.1, ERI06454.1, ERI06455.1, ERI06456.1, ERI06457.1, ERI06458.1, ERI06459.1, ERI06460.1, ERI06464.1, ERI06465.1 -> Mixed, incl. Phage tail sheath C-terminal domain, and Sialidase superfamily
ERI06455.1, ERI06456.1, ERI06457.1, ERI06460.1, ERI06465.1 -> Mixed, incl. Bacteriophage Mu-like, Gp48, and Phage tail sheath C-terminal domain
engB, ERI10478.1, ERI10065.1, ERI09598.1, ERI09053.1, ERI08481.1, ERI07950.1, rsfS, ERI06968.1, ERI06180.1 -> Mixed, incl. Peptidyl-proline modification, and 50S ribosome-binding GTPase
ERI06463.1, ERI06466.1, ERI06467.1, ERI06468.1, ERI06469.1, ERI06470.1, ERI06471.1, ERI06472.1, ERI06473.1, ERI06474.1, ERI06475.1, ERI06476.1, ERI06477.1, ERI06478.1, ERI06479.1 -> Mostly uncharacterized, incl. Enzyme activator activity, and Phage XkdN-like tail assembly chaperone protein, TAC
ERI06466.1, ERI06467.1, ERI06468.1, ERI06469.1, ERI06470.1, ERI06471.1, ERI06472.1 -> Mixed, incl. Bacteriophage HK97-gp10, putative tail-component, and Phage capsid
ERI06473.1, ERI06474.1, ERI06475.1, ERI06476.1, ERI06477.1, ERI06478.1 -> Mixed, incl. Enzyme activator activity, and Homeodomain-like domain
engB, ERI10478.1, ERI09598.1, ERI07950.1, rsfS -> 50S ribosome-binding GTPase, and Negative regulation of translation
ERI06662.1, ERI06663.1, ERI06664.1, ERI06665.1, ERI06666.1 -> Uncharacterized
ERI11147.1, ERI11148.1, ERI11150.1, ERI07997.1, ERI07754.1, sigI, ERI07096.1, ERI07097.1, ERI06256.1, ERI05716.1, ERI05717.1, ERI05718.1 -> Mixed, incl. Putative adhesin, and Oxidoreductase activity, acting on X-H and Y-H to form an X-Y bond
ERI07997.1, ERI07754.1, sigI, ERI06256.1, ERI05716.1, ERI05717.1, ERI05718.1 -> Mixed, incl. Putative adhesin, and Transcriptional regulator PadR-like family
ERI07809.1, ERI07810.1, ERI07811.1, ERI07812.1, ERI07813.1, ERI07814.1 -> Mixed, incl. Xylan metabolic process, and Domain of unknown function DUF5643
ERI10295.1, ERI10296.1, ERI10297.1, ERI10298.1, ERI09742.1, ERI09743.1, ERI09576.1, ERI09586.1, ERI09587.1, ERI09037.1, ERI08960.1, ERI08870.1, ERI08795.1, ERI07894.1, ERI07101.1, ERI07111.1, ERI07112.1, ERI07113.1, ERI07114.1, ERI07115.1, ERI07116.1, ERI07117.1, ERI07038.1, ERI07039.1, ERI07040.1, ERI07041.1, ERI07042.1, ERI07043.1, ERI07044.1, ERI07045.1, ERI07046.1, ERI07047.1, ERI07048.1, ERI07049.1, ERI07050.1, ERI07051.1, ERI07052.1, ERI07053.1, ERI07054.1, ERI07098.1, ERI06992.1, ERI06799.1, ERI06800.1, ERI06801.1, ERI06802.1, ERI06803.1, gmd, ERI05053.1, ERI05054.1 -> Mixed, incl. O-Antigen nucleotide sugar biosynthesis, and Glycosyl transferases group 1
ERI09742.1, ERI09743.1, ERI09576.1, ERI09586.1, ERI09587.1, ERI09037.1, ERI08960.1, ERI08870.1, ERI08795.1, ERI07894.1, ERI07101.1, ERI07111.1, ERI07112.1, ERI07113.1, ERI07114.1, ERI07115.1, ERI07116.1, ERI07117.1, ERI07038.1, ERI07039.1, ERI07040.1, ERI07041.1, ERI07042.1, ERI07043.1, ERI07044.1, ERI07045.1, ERI07046.1, ERI07047.1, ERI07048.1, ERI07049.1, ERI07051.1, ERI07052.1, ERI07053.1, ERI07054.1, ERI07098.1, ERI06992.1, ERI06799.1, ERI06800.1, ERI06801.1, ERI06802.1, ERI06803.1, gmd, ERI05053.1, ERI05054.1 -> Mixed, incl. O-Antigen nucleotide sugar biosynthesis, and Glycosyl transferases group 1
ERI09742.1, ERI09743.1, ERI09576.1, ERI09586.1, ERI09587.1, ERI09037.1, ERI08960.1, ERI08870.1, ERI08795.1, ERI07894.1, ERI07101.1, ERI07114.1, ERI07115.1, ERI07116.1, ERI07117.1, ERI07038.1, ERI07039.1, ERI07040.1, ERI07041.1, ERI07042.1, ERI07043.1, ERI07044.1, ERI07045.1, ERI07046.1, ERI07047.1, ERI07048.1, ERI07049.1, ERI07098.1, ERI06992.1, ERI06799.1, ERI06800.1, ERI06801.1, ERI06802.1, ERI06803.1, gmd, ERI05053.1, ERI05054.1 -> Mixed, incl. O-Antigen nucleotide sugar biosynthesis, and Glycosyl transferases group 1
ERI09587.1, ERI08870.1, ERI07114.1, ERI07115.1, ERI07116.1, ERI07038.1, ERI07039.1, ERI07040.1, ERI07041.1, ERI07042.1, ERI07043.1, ERI07044.1, ERI07045.1, ERI07047.1, ERI07048.1, ERI07049.1, ERI07098.1, ERI06992.1 -> O-Antigen nucleotide sugar biosynthesis, and Glycosyl transferase 4-like domain
ERI07116.1, ERI07038.1, ERI07039.1, ERI07040.1, ERI07041.1, ERI07042.1, ERI07043.1, ERI07044.1, ERI07045.1, ERI07047.1, ERI07048.1, ERI07049.1 -> O-Antigen nucleotide sugar biosynthesis, and Glycosyl transferase 4-like domain
ERI07041.1, ERI07042.1, ERI07047.1, ERI07048.1, ERI07049.1 -> O-Antigen nucleotide sugar biosynthesis
ERI09587.1, ERI08870.1, ERI07114.1, ERI07115.1, ERI07098.1, ERI06992.1 -> UDP-N-acetylglucosamine 2-epimerase, and Glycosyl transferase family 4
